Purine metabolism in [Corallococcus] sp. CAG:1435 (metagenomic species pangenome msp_1186)
Subsystem of Gut microbiome atlas model msp_1186, a genome-scale metabolic model of [Corallococcus] sp. CAG:1435 (metagenomic species pangenome msp_1186). It holds 48 reactions.
The model file names no subsystems; reactions are grouped by the subsystem or pathway that their identifiers have in BiGG, VMH, KEGG or MetaCyc, so a group may be only a fragment of its pathway.

reaction | equation | compartment | EC | gene rule | PMID
ATP phosphohydrolase (protein-secreting) | H2O + ATP -> ADP + Phosphate + H+ | cytosol | 3.6.1.3, 3.6.1.5, 3.6.1.8, 3.6.1.15, 3.6.3.1, 3.6.3.2, 3.6.3.3, 3.6.3.4, 3.6.3.5, 3.6.3.6, 3.6.3.7, 3.6.3.8, 3.6.3.9, 3.6.3.10, 3.6.3.11, 3.6.3.12, 3.6.3.14, 3.6.3.15, 3.6.3.16, 3.6.3.17, 3.6.3.18, 3.6.3.19, 3.6.3.20, 3.6.3.21, 3.6.3.22, 3.6.3.23, 3.6.3.24, 3.6.3.25, 3.6.3.26, 3.6.3.27, 3.6.3.28, 3.6.3.29, 3.6.3.30, 3.6.3.31, 3.6.3.32, 3.6.3.33, 3.6.3.34, 3.6.3.35, 3.6.3.36, 3.6.3.37, 3.6.3.38, 3.6.3.39, 3.6.3.40, 3.6.3.41, 3.6.3.42, 3.6.3.43, 3.6.3.44, 3.6.3.46, 3.6.3.47, 3.6.3.48, 3.6.3.49, 3.6.3.50, 3.6.3.51, 3.6.3.52, 3.6.3.53, 3.6.4.1, 3.6.4.2, 3.6.4.3, 3.6.4.4, 3.6.4.5, 3.6.4.6, 3.6.4.7, 3.6.4.8, 3.6.4.9, 3.6.4.10, 3.6.4.11, 3.6.1.- | - | -
ATP:AMP phosphotransferase | ATP + AMP <-> 2 ADP | cytosol | 2.7.4.3 | - | -
Adenosine 5'-monophosphate phosphohydrolase | H2O + AMP -> Phosphate + H+ + Adenosine | cytosol | 3.1.3.5, 3.1.3.5 | - | -
Adenosine:orthophosphate ribosyltransferase | Phosphate + H+ + Adenosine <-> Adenine + Ribose 1-phosphate | cytosol | 2.4.2.1 | - | -
AMP:pyrophosphate phosphoribosyltransferase | PRPP + Adenine -> PPi + AMP | cytosol | 2.4.2.7, 2.4.2.8 | - | -
Deoxyadenosine:orthophosphate ribosyltransferase | Phosphate + H+ + Deoxyadenosine <-> Adenine + deoxyribose-1-phosphate | cytosol | 2.4.2.1, 2.4.2.4 | - | -
Deoxyguanosine:orthophosphate ribosyltransferase | Phosphate + H+ + Deoxyguanosine <-> Guanine + deoxyribose-1-phosphate | cytosol | 2.4.2.1, 2.4.2.4 | - | -
GMP:pyrophosphate phosphoribosyltransferase | PRPP + Guanine -> PPi + GMP | cytosol | 2.4.2.7, 2.4.2.8, 2.4.2.22 | - | -
ATP:(d)GMP phosphotransferase | ATP + GMP <-> ADP + GDP | cytosol | 2.7.4.8 | - | -
Guanosine 5'-monophosphate phosphohydrolase | H2O + GMP -> Phosphate + H+ + Guanosine | cytosol | 3.1.3.5, 3.1.3.5 | - | -
guanosine:orthophosphate ribosyltransferase | Phosphate + H+ + Guanosine <-> Guanine + Ribose 1-phosphate | cytosol | 2.4.2.1, 2.4.2.15 | - | -
Guanine aminohydrolase | H2O + H+ + Guanine -> NH3 + XAN | cytosol | 3.5.4.3 | - | -
XMP:pyrophosphate phosphoribosyltransferase | PRPP + XAN -> PPi + XMP | cytosol | 2.4.2.22, 2.4.2.8 | - | -
IMP:NAD+ oxidoreductase | H2O + NAD + IMP <-> NADH + H+ + XMP | cytosol | 1.1.1.205 | - | -
Xanthosine-5'-phosphate:ammonia ligase (AMP-forming) | ATP + NH3 + XMP <-> PPi + AMP + H+ + GMP | cytosol | 6.3.4.1, 6.3.5.2 | - | -
Xanthosine-5'-phosphate:L-glutamine amido-ligase (AMP-forming) | H2O + ATP + L-Glutamine + XMP -> PPi + AMP + L-Glutamate + H+ + GMP | cytosol | 6.3.5.2 | - | -
Xanthosine 5'-phosphate phosphohydrolase | H2O + XMP -> Phosphate + H+ + Xanthosine | cytosol | 3.1.3.5, 3.1.3.5 | - | -
Xanthosine:orthophosphate ribosyltransferase | Phosphate + H+ + Xanthosine <-> XAN + Ribose 1-phosphate | cytosol | 2.4.2.1 | - | -
inosine:orthophosphate ribosyltransferase | Phosphate + H+ + Inosine <-> HYXN + Ribose 1-phosphate | cytosol | 2.4.2.1, 2.4.2.15 | - | -
IMP:pyrophosphate phosphoribosyltransferase | PRPP + HYXN -> PPi + IMP | cytosol | 2.4.2.8 | - | -
Inosine 5'-monophosphate phosphohydrolase | H2O + IMP -> Phosphate + H+ + Inosine | cytosol | 3.1.3.5, 3.1.3.5 | - | -
IMP:L-aspartate ligase (GDP-forming) | GTP + L-Aspartate + IMP <-> Phosphate + GDP + 2 H+ + Adenylosuccinate | cytosol | 6.3.4.4 | - | -
N6-(1,2-Dicarboxyethyl)AMP AMP-lyase | Adenylosuccinate <-> AMP + Fumarate | cytosol | 4.3.2.2 | - | -
Deoxyinosine:orthophosphate ribosyltransferase | Phosphate + H+ + Deoxyinosine <-> HYXN + deoxyribose-1-phosphate | cytosol | 2.4.2.1, 2.4.2.4 | - | -
Guanosine 5'-triphosphate pyrophosphohydrolase | H2O + GTP -> PPi + GMP | cytosol | 3.6.1.8, 3.6.1.19 | - | -
ATP:GTP 3'-pyrophosphotransferase | ATP + GTP -> AMP + Guanosine 5'-triphosphate,3'-diphosphate | cytosol | 2.7.6.5 | - | -
Guanosine 3'-diphosphate 5'-triphosphate 5'-phosphohydrolase | H2O + Guanosine 5'-triphosphate,3'-diphosphate -> Phosphate + H+ + Guanosine 3',5'-bis(diphosphate) | cytosol | 3.6.1.11, 3.6.1.40 | - | -
GTP:pyruvate O2-phosphotransferase | GDP + Phosphoenolpyruvate -> Pyruvate + GTP | cytosol | 2.7.1.40 | - | -
Inosine 5'-triphosphate pyrophosphohydrolase | H2O + ITP -> PPi + IMP | cytosol | 3.6.1.8, 3.6.1.19 | - | -
ADPribose ribophosphohydrolase | H2O + ADPribose -> AMP + ribose-5-phosphate | cytosol | 3.6.1.13 | - | -
5-Phosphoribosylamine:pyrophosphate phosphoribosyltransferase | H2O + L-Glutamine + PRPP -> PPi + L-Glutamate + 5-Phosphoribosylamine | cytosol | 2.4.2.14 | - | -
5-Phospho-D-ribosylamine:glycine ligase (ADP-forming) | ATP + Glycine + 5-Phosphoribosylamine -> ADP + Phosphate + H+ + GAR | cytosol | 6.3.4.13 | - | -
XTP pyrophosphohydrolase | H2O + XTP -> PPi + XMP | cytosol | 3.6.1.19 | - | -
2'-Deoxyinosine-5'-triphosphate pyrophosphohydrolase | H2O + dITP -> PPi + dIMP | cytosol | 3.6.1.19 | - | -
2',3'-Cyclic AMP 3'-nucleotidohydrolase | H2O + 2',3'-Cyclic AMP -> 3'-AMP | cytosol | 3.1.4.16 | - | -
3'-Adenosine monophosphate phosphohydrolase | H2O + 3'-AMP -> Phosphate + H+ + Adenosine | cytosol | 3.1.3.6 | - | -
1-(5'-Phosphoribosyl)-5-amino-4-imidazolecarboxamide:pyrophosphate | PRPP + 5-Amino-4-imidazolecarboxyamide -> PPi + AICAR | cytosol | 2.4.2.7 | - | -
5'-Phosphoribosylformylglycinamide:L-glutamine amido-ligase | H2O + ATP + L-Glutamine + N-Formyl-GAR -> ADP + Phosphate + L-Glutamate + H+ + 5'-Phosphoribosylformylglycinamidine | cytosol | 6.3.5.3 | - | -
2-(Formamido)-N1-(5-phosphoribosyl)acetamidine cyclo-ligase | ATP + 5'-Phosphoribosylformylglycinamidine <-> ADP + Phosphate + H+ + AIR | cytosol | 6.3.3.1 | - | -
1-(5-Phosphoribosyl)-5-amino-4-carboxyimidazole:L-aspartate ligase | ATP + L-Aspartate + 5'-Phosphoribosyl-4-carboxy-5-aminoimidazole -> ADP + Phosphate + 2 H+ + SAICAR | cytosol | 6.3.2.6 | - | -
2',3'-Cyclic GMP 3'-nucleotidohydrolase | H2O + 2',3'-Cyclic GMP -> Gp | cytosol | 3.1.4.16 | - | -
Guanosine 3'-phosphate phosphohydrolase | H2O + Gp -> Phosphate + H+ + Guanosine | cytosol | 3.1.3.6 | - | -
Ribonucleotide reductase: GTP | GTP + trdrd -> H2O + dGTP + trdox | cytosol | 1.17.4.2 | - | -
2'-Deoxyguanosine 5'-triphosphate pyrophosphohydrolase | H2O + dGTP -> PPi + dGMP | cytosol | 3.6.1.19 | - | -
2'-Deoxyguanosine 5'-monophosphate phosphohydrolase | H2O + dGMP -> Phosphate + H+ + Deoxyguanosine | cytosol | 3.1.3.5, 3.1.3.5 | - | -
dGTP triphosphohydrolase | H+ + Deoxyguanosine + Triphosphate -> H2O + dGTP | cytosol | 3.1.5.1 | - | -
ATP:(d)GMP phosphotransferase | ATP + dGMP <-> ADP + dGDP | cytosol | 2.7.4.12, 2.7.4.8 | - | -
dATP:pyruvate O2-phosphotransferase | Phosphoenolpyruvate + dGDP -> Pyruvate + dGTP | cytosol | 2.7.1.40 | - | -